CTP biosynthesis via salvage pathway in Ophiostoma piceae UAMH 11346

Class: Pyrimidine metabolism. Proteins placed by automatic annotation (unreviewed entries).

Sub-pathway: CTP from cytidine
Step 1 of 3: uridine/cytidine kinase (EC 2.7.1.48). Genes: F503_05848 (S3CVN5)
  uridine + ATP = UMP + ADP + H(+) [RHEA:16825]
  cytidine + ATP = CMP + ADP + H(+) [RHEA:24674]
